Fatty acid beta-oxidation in Vibrio azureus NBRC 104587

Class: Lipid metabolism. Proteins placed by automatic annotation (unreviewed entries).

Member: enoyl-CoA hydratase (EC 4.2.1.17); 3-hydroxyacyl-CoA dehydrogenase (EC 1.1.1.35); 3-hydroxybutyryl-CoA epimerase (EC 5.1.2.3). Genes: fadJ (VAZ01S_018_00520, U3A4Y6)
  a (3S)-3-hydroxyacyl-CoA = a (2E)-enoyl-CoA + H2O [RHEA:16105]
  a (3S)-3-hydroxyacyl-CoA + NAD(+) = a 3-oxoacyl-CoA + NADH + H(+) [RHEA:22432]
  a 4-saturated-(3S)-3-hydroxyacyl-CoA = a (3E)-enoyl-CoA + H2O [RHEA:20724]
  (3S)-3-hydroxybutanoyl-CoA = (3R)-3-hydroxybutanoyl-CoA [RHEA:21760]
Member: enoyl-CoA hydratase (EC 4.2.1.17); 3-hydroxyacyl-CoA dehydrogenase (EC 1.1.1.35); 3-hydroxybutyryl-CoA epimerase (EC 5.1.2.3); Delta(3)-Delta(2)-enoyl-CoA isomerase (EC 5.3.3.8). Genes: fadB (VAZ01S_034_00040, U3C3B5)
  a (3S)-3-hydroxyacyl-CoA = a (2E)-enoyl-CoA + H2O [RHEA:16105]
  a (3S)-3-hydroxyacyl-CoA + NAD(+) = a 3-oxoacyl-CoA + NADH + H(+) [RHEA:22432]
  a 4-saturated-(3S)-3-hydroxyacyl-CoA = a (3E)-enoyl-CoA + H2O [RHEA:20724]
  (3S)-3-hydroxybutanoyl-CoA = (3R)-3-hydroxybutanoyl-CoA [RHEA:21760]
  a (3E)-enoyl-CoA = a 4-saturated (2E)-enoyl-CoA [RHEA:45228]
  a (3Z)-enoyl-CoA = a 4-saturated (2E)-enoyl-CoA [RHEA:45900]
Member: long-chain-acyl-CoA dehydrogenase (EC 1.3.8.8); medium-chain acyl-CoA dehydrogenase (EC 1.3.8.7). Genes: fadE (VAZ01S_031_00400, U3ARF2), fadE (VAZ01S_043_00040, U3CDG0)
  a long-chain 2,3-saturated fatty acyl-CoA + oxidized [electron-transfer flavoprotein] + H(+) = a long-chain (2E)-enoyl-CoA + reduced [electron-transfer flavoprotein] [RHEA:17721]
  a medium-chain 2,3-saturated fatty acyl-CoA + oxidized [electron-transfer flavoprotein] + H(+) = a medium-chain (2E)-enoyl-CoA + reduced [electron-transfer flavoprotein] [RHEA:14477]
Member: acetyl-CoA C-acyltransferase (EC 2.3.1.16). Genes: fadA (VAZ01S_034_00050, U3AQ84)
  an acyl-CoA + acetyl-CoA = a 3-oxoacyl-CoA + CoA [RHEA:21564]
